Organism: Oreocharis arfaki. Proteins placed by automatic annotation (unreviewed entries).

Sub-pathway: dUMP from dCTP (dUTP route)
Step 2 of 2: dUTP diphosphatase (EC 3.6.1.23). Genes: Dut (OREARF_R10705, A0A7K6JYS0)
  dUTP + H2O = dUMP + diphosphate + H(+) [RHEA:10248]

Pathway: dUMP biosynthesis (pyrimidine metabolism) in Oreocharis arfaki.
